Organism: Sphingomonas baiyangensis. Proteins placed by automatic annotation (unreviewed entries).

Sub-pathway: (S)-malate from isocitrate
Step 2 of 2: malate synthase (EC 2.3.3.9). Genes: glcB (FBR43_04735, A0A4U1L088)
  glyoxylate + acetyl-CoA + H2O = (S)-malate + CoA + H(+) [RHEA:18181]

Pathway: glyoxylate cycle (carbohydrate metabolism) in Sphingomonas baiyangensis.
